Clusters of the STRING functional association network
Organism: Oryza meridionalis

Mixed, incl. cAMP-regulated phosphoprotein/endosulfine conserved region, and Protein of unknown function DUF789: A0A0E0C247, A0A0E0C2V6, A0A0E0D6D8, A0A0E0E3R6, A0A0E0F5D4
Mixed, incl. HORMA domain, and Defense response to Gram-negative bacterium: A0A0E0BVZ2, A0A0E0D6Q4, A0A0E0DM77, A0A0E0EGG1, A0A0E0EJM6, A0A0E0EZD5
Inositol phosphate metabolism: A0A0E0BYA7, A0A0E0BZM2, A0A0E0C0J5, A0A0E0C716, A0A0E0C767, A0A0E0C891, A0A0E0C9F7, A0A0E0CKG9, A0A0E0CLB8, A0A0E0CLW2, A0A0E0CN76, A0A0E0CRK6, A0A0E0CVH8, A0A0E0CXP1, A0A0E0CYC6, A0A0E0CZ54, A0A0E0CZ59, A0A0E0D0P9, A0A0E0D3Y4, A0A0E0D4A8, A0A0E0D539, A0A0E0D5D7, A0A0E0D5J2, A0A0E0DF40, A0A0E0DIM1, A0A0E0DIT9, A0A0E0DL42, A0A0E0DLF8, A0A0E0DTB1, A0A0E0DUM8, A0A0E0DV49, A0A0E0DZ91, A0A0E0E0M0, A0A0E0E1R7, A0A0E0E836, A0A0E0E8K5, A0A0E0EFJ7, A0A0E0EG85, A0A0E0EGI1, A0A0E0EJJ7, A0A0E0EML1, A0A0E0ET40, A0A0E0EV37, A0A0E0EY25, A0A0E0F2G6, A0A0E0F3H5, A0A0E0F516, A0A0E0F9F7, A0A0E0FD90, A0A0E0FEE0
Inositol phosphate metabolism: A0A0E0BYA7, A0A0E0BZM2, A0A0E0C0J5, A0A0E0C716, A0A0E0C767, A0A0E0C891, A0A0E0C9F7, A0A0E0CKG9, A0A0E0CLB8, A0A0E0CLW2, A0A0E0CN76, A0A0E0CRK6, A0A0E0CVH8, A0A0E0CXP1, A0A0E0CYC6, A0A0E0CZ54, A0A0E0CZ59, A0A0E0D0P9, A0A0E0D3Y4, A0A0E0D539, A0A0E0D5D7, A0A0E0D5J2, A0A0E0DF40, A0A0E0DIM1, A0A0E0DL42, A0A0E0DLF8, A0A0E0DTB1, A0A0E0DV49, A0A0E0DZ91, A0A0E0E0M0, A0A0E0E1R7, A0A0E0E836, A0A0E0E8K5, A0A0E0EFJ7, A0A0E0EGI1, A0A0E0EJJ7, A0A0E0EML1, A0A0E0ET40, A0A0E0EY25, A0A0E0F2G6, A0A0E0F3H5, A0A0E0F516, A0A0E0F9F7, A0A0E0FD90, A0A0E0FEE0
Inositol phosphate metabolism: A0A0E0BYA7, A0A0E0BZM2, A0A0E0C0J5, A0A0E0C716, A0A0E0C767, A0A0E0C9F7, A0A0E0CKG9, A0A0E0CLB8, A0A0E0CLW2, A0A0E0CN76, A0A0E0CVH8, A0A0E0CXP1, A0A0E0CYC6, A0A0E0CZ54, A0A0E0CZ59, A0A0E0D0P9, A0A0E0D3Y4, A0A0E0D539, A0A0E0D5D7, A0A0E0D5J2, A0A0E0DF40, A0A0E0DIM1, A0A0E0DLF8, A0A0E0DTB1, A0A0E0DV49, A0A0E0DZ91, A0A0E0E0M0, A0A0E0E1R7, A0A0E0E8K5, A0A0E0EFJ7, A0A0E0EGI1, A0A0E0EJJ7, A0A0E0EML1, A0A0E0ET40, A0A0E0F2G6, A0A0E0F3H5, A0A0E0F516, A0A0E0F9F7, A0A0E0FD90, A0A0E0FEE0
Inositol phosphate metabolism: A0A0E0BYA7, A0A0E0BZM2, A0A0E0C716, A0A0E0C767, A0A0E0C9F7, A0A0E0CKG9, A0A0E0CLB8, A0A0E0CLW2, A0A0E0CN76, A0A0E0CVH8, A0A0E0CXP1, A0A0E0CYC6, A0A0E0CZ54, A0A0E0CZ59, A0A0E0D0P9, A0A0E0D3Y4, A0A0E0D539, A0A0E0D5D7, A0A0E0D5J2, A0A0E0DIM1, A0A0E0DLF8, A0A0E0DV49, A0A0E0DZ91, A0A0E0E1R7, A0A0E0EFJ7, A0A0E0EGI1, A0A0E0EJJ7, A0A0E0EML1, A0A0E0ET40, A0A0E0F2G6, A0A0E0F3H5, A0A0E0F516, A0A0E0F9F7, A0A0E0FD90, A0A0E0FEE0
Synthesis of PIPs at the plasma membrane, and Phosphatidylinositol-mediated signaling: A0A0E0BYA7, A0A0E0BZM2, A0A0E0C9F7, A0A0E0CKG9, A0A0E0CLB8, A0A0E0CLW2, A0A0E0CN76, A0A0E0CVH8, A0A0E0CXP1, A0A0E0CYC6, A0A0E0CZ54, A0A0E0CZ59, A0A0E0D0P9, A0A0E0D3Y4, A0A0E0D539, A0A0E0D5D7, A0A0E0D5J2, A0A0E0DIM1, A0A0E0DLF8, A0A0E0DV49, A0A0E0E1R7, A0A0E0EFJ7, A0A0E0EGI1, A0A0E0EJJ7, A0A0E0F2G6, A0A0E0F3H5, A0A0E0F516, A0A0E0F9F7, A0A0E0FD90, A0A0E0FEE0
Phosphatidylinositol-4-phosphate 5-kinase, and Phosphatidylinositol-mediated signaling: A0A0E0BYA7, A0A0E0BZM2, A0A0E0CKG9, A0A0E0CLB8, A0A0E0CLW2, A0A0E0CN76, A0A0E0CXP1, A0A0E0CYC6, A0A0E0CZ54, A0A0E0CZ59, A0A0E0D0P9, A0A0E0D539, A0A0E0D5D7, A0A0E0D5J2, A0A0E0DLF8, A0A0E0E1R7, A0A0E0EFJ7, A0A0E0EGI1, A0A0E0EJJ7, A0A0E0F2G6, A0A0E0F3H5, A0A0E0F516, A0A0E0F9F7, A0A0E0FD90, A0A0E0FEE0
Phosphatidylinositol-mediated signaling, and Phosphatidylinositol-4-phosphate 5-kinase: A0A0E0CKG9, A0A0E0CLB8, A0A0E0CLW2, A0A0E0CXP1, A0A0E0CYC6, A0A0E0CZ54, A0A0E0CZ59, A0A0E0D0P9, A0A0E0D539, A0A0E0D5D7, A0A0E0D5J2, A0A0E0DLF8, A0A0E0E1R7, A0A0E0EFJ7, A0A0E0EGI1, A0A0E0F3H5, A0A0E0F516, A0A0E0FD90
phosphatidylinositol-4-phosphate phosphatase activity, and Phosphatidylinositol phosphate kinases: A0A0E0CLW2, A0A0E0CXP1, A0A0E0CZ54, A0A0E0CZ59, A0A0E0D539, A0A0E0D5D7, A0A0E0D5J2, A0A0E0EFJ7, A0A0E0F3H5, A0A0E0F516
Phosphatidylinositol kinase, and phosphatidylinositol-4-phosphate phosphatase activity: A0A0E0CZ59, A0A0E0D5D7, A0A0E0D5J2, A0A0E0F3H5, A0A0E0F516
Mixed, incl. Pollen allergen Lol p2, and Enzyme-linked receptor protein signaling pathway: A0A0E0C0N7, A0A0E0C1X1, A0A0E0CYB3, A0A0E0DPT6, A0A0E0E4L6, A0A0E0E7Z8, A0A0E0EA73, A0A0E0EWK2, A0A0E0F307, A0A0E0FAL5, A0A0E0FDD9, A0A0E0FE05
Synthesis of PIPs at the late endosome membrane: A0A0E0C2H6, A0A0E0CEH3, A0A0E0CS90, A0A0E0CW88, A0A0E0CXC3, A0A0E0D1S7, A0A0E0DC16, A0A0E0DKH0, A0A0E0E059, A0A0E0EGU2, A0A0E0EGY8, A0A0E0ELP5, A0A0E0ENY3, A0A0E0EQ54, A0A0E0ES02, A0A0E0EX96
Synthesis of PIPs at the late endosome membrane: A0A0E0C2H6, A0A0E0CW88, A0A0E0CXC3, A0A0E0DC16, A0A0E0E059, A0A0E0EGU2, A0A0E0EGY8, A0A0E0ENY3, A0A0E0EQ54, A0A0E0ES02
Synthesis of PIPs at the late endosome membrane: A0A0E0C2H6, A0A0E0CXC3, A0A0E0DC16, A0A0E0EGY8, A0A0E0ES02
Mixed, incl. Pollen allergen Lol p2, and Response to freezing: A0A0E0C0N7, A0A0E0E4L6, A0A0E0E7Z8, A0A0E0FAL5, A0A0E0FDD9
Inositol phosphate metabolic process, and Myo-inositol-1-phosphate synthase: A0A0E0C2I6, A0A0E0C8G4, A0A0E0CBN6, A0A0E0CGC7, A0A0E0CK76, A0A0E0CMV5, A0A0E0CST2, A0A0E0CWJ5, A0A0E0CXI8, A0A0E0D3C0, A0A0E0D3C8, A0A0E0D4R5, A0A0E0D5Z3, A0A0E0D6K3, A0A0E0D8S7, A0A0E0DJI1, A0A0E0DWT0, A0A0E0E8A7, A0A0E0ED24, A0A0E0ETX3, A0A0E0EX41, A0A0E0F147, A0A0E0FAB0, A0A0E0FC81, A0A0E0FEG3
Mixed, incl. Synthesis of IP2, IP, and Ins in the cytosol, and GDP-L-galactose/GDP-D-glucose phosphorylase: A0A0E0C2I6, A0A0E0CBN6, A0A0E0CGC7, A0A0E0CST2, A0A0E0CWJ5, A0A0E0D3C0, A0A0E0D3C8, A0A0E0D6K3, A0A0E0DWT0, A0A0E0E8A7, A0A0E0ED24, A0A0E0EX41, A0A0E0FC81, A0A0E0FEG3
GDP-L-galactose/GDP-D-glucose phosphorylase, and Inositol monophosphate phosphatase activity: A0A0E0CBN6, A0A0E0D3C0, A0A0E0E8A7, A0A0E0FC81, A0A0E0FEG3
3(2),5-bisphosphate nucleotidase activity, and AT-rich interactive domain-containing protein 4: A0A0E0C2I6, A0A0E0CST2, A0A0E0D3C8, A0A0E0DWT0, A0A0E0ED24
Inositol-tetrakisphosphate 1-kinase, and 3(2),5 -bisphosphate nucleotidase HAL2: A0A0E0CK76, A0A0E0CXI8, A0A0E0D5Z3, A0A0E0D8S7, A0A0E0ETX3, A0A0E0F147, A0A0E0FAB0
Mixed, incl. PSP, proline-rich, and Peptide chain release factor 2: A0A0E0CZG8, A0A0E0DAQ0, A0A0E0DAQ8, A0A0E0E274, A0A0E0EDI1, A0A0E0EDI2
Mixed, incl. FCERI mediated MAPK activation, and Proximal/distal pattern formation: A0A0E0BYE8, A0A0E0C432, A0A0E0C4K1, A0A0E0CH15, A0A0E0CJL2, A0A0E0CY94, A0A0E0D154, A0A0E0D9H1, A0A0E0DBT0, A0A0E0DJ26, A0A0E0DN02, A0A0E0DRF7, A0A0E0DS36, A0A0E0E0J5, A0A0E0E4R4, A0A0E0F1N0
Mixed, incl. Harbinger transposase-derived nuclease domain, and Protein EMSY-LIKE, plant: A0A0E0C432, A0A0E0C4K1, A0A0E0CH15, A0A0E0CY94, A0A0E0D9H1, A0A0E0DBT0, A0A0E0DJ26, A0A0E0DS36, A0A0E0E0J5, A0A0E0E4R4
Mixed, incl. Protein EMSY-LIKE, plant, and Mitochondrial mRNA modification: A0A0E0C432, A0A0E0C4K1, A0A0E0CH15, A0A0E0D9H1, A0A0E0DS36
Harbinger transposase-derived nuclease domain, and Myb/SANT-like domain: A0A0E0CY94, A0A0E0DBT0, A0A0E0DJ26, A0A0E0E0J5, A0A0E0E4R4
Mixed, incl. Receptor-like protein 23-like, and Enzyme-linked receptor protein signaling pathway: A0A0E0C1X1, A0A0E0CYB3, A0A0E0EA73, A0A0E0EWK2, A0A0E0FE05
Mixed, incl. Pollen allergen Lol p2, and Actin-crosslinking: A0A0E0D1K6, A0A0E0DXD1, A0A0E0E4V1, A0A0E0EX82, A0A0E0F6H0
Cytosolic large ribosomal subunit, and Ribosomal protein L7A/L8: A0A0E0BWL9, A0A0E0C0N1, A0A0E0CA40, A0A0E0CAL9, A0A0E0CBK0, A0A0E0CCD5, A0A0E0CE52, A0A0E0CGX7, A0A0E0CJA3, A0A0E0CKV9, A0A0E0CNL2, A0A0E0CT15, A0A0E0CV05, A0A0E0CYT0, A0A0E0D074, A0A0E0D0A0, A0A0E0D0B1, A0A0E0D0D2, A0A0E0D327, A0A0E0D3K2, A0A0E0D6Z4, A0A0E0DCE1, A0A0E0DEB2, A0A0E0DHU8, A0A0E0DQD5, A0A0E0DS19, A0A0E0DSH3, A0A0E0DT97, A0A0E0DUN6, A0A0E0DXY0, A0A0E0E2S0, A0A0E0E679, A0A0E0E6V3, A0A0E0E8K8, A0A0E0EC88, A0A0E0ECT7, A0A0E0EE96, A0A0E0EHH4, A0A0E0EJE8, A0A0E0EMX3, A0A0E0EN89, A0A0E0ES62, A0A0E0ETF1, A0A0E0ETM3, A0A0E0EXQ5, A0A0E0F707, A0A0E0F8N9, A0A0E0F941, A0A0E0FCF3
Cytosolic large ribosomal subunit: A0A0E0BWL9, A0A0E0C0N1, A0A0E0CA40, A0A0E0CAL9, A0A0E0CBK0, A0A0E0CE52, A0A0E0CGX7, A0A0E0CJA3, A0A0E0CNL2, A0A0E0CT15, A0A0E0CV05, A0A0E0CYT0, A0A0E0D074, A0A0E0D0B1, A0A0E0D0D2, A0A0E0D327, A0A0E0D3K2, A0A0E0D6Z4, A0A0E0DCE1, A0A0E0DEB2, A0A0E0DHU8, A0A0E0DQD5, A0A0E0DS19, A0A0E0DSH3, A0A0E0DT97, A0A0E0DUN6, A0A0E0DXY0, A0A0E0E2S0, A0A0E0E679, A0A0E0E6V3, A0A0E0E8K8, A0A0E0EC88, A0A0E0EE96, A0A0E0EHH4, A0A0E0EJE8, A0A0E0EMX3, A0A0E0EN89, A0A0E0ES62, A0A0E0ETF1, A0A0E0EXQ5, A0A0E0F707, A0A0E0F8N9, A0A0E0F941, A0A0E0FCF3
Cytosolic large ribosomal subunit, and Ribosomal protein S9: A0A0E0BWL9, A0A0E0CAL9, A0A0E0CBK0, A0A0E0CE52, A0A0E0CGX7, A0A0E0CJA3, A0A0E0CT15, A0A0E0CV05, A0A0E0CYT0, A0A0E0D074, A0A0E0D0B1, A0A0E0D0D2, A0A0E0D327, A0A0E0D3K2, A0A0E0DCE1, A0A0E0DEB2, A0A0E0DHU8, A0A0E0DQD5, A0A0E0DS19, A0A0E0DSH3, A0A0E0DT97, A0A0E0DUN6, A0A0E0DXY0, A0A0E0E2S0, A0A0E0E6V3, A0A0E0E8K8, A0A0E0EC88, A0A0E0EE96, A0A0E0EHH4, A0A0E0EJE8, A0A0E0EMX3, A0A0E0EN89, A0A0E0ETF1, A0A0E0EXQ5, A0A0E0F707, A0A0E0F8N9, A0A0E0F941, A0A0E0FCF3
Cytosolic large ribosomal subunit, and Ribosomal protein S9: A0A0E0BWL9, A0A0E0CAL9, A0A0E0CBK0, A0A0E0CE52, A0A0E0CGX7, A0A0E0CJA3, A0A0E0CT15, A0A0E0CV05, A0A0E0CYT0, A0A0E0D074, A0A0E0D0B1, A0A0E0D0D2, A0A0E0D327, A0A0E0D3K2, A0A0E0DEB2, A0A0E0DQD5, A0A0E0DS19, A0A0E0DSH3, A0A0E0DT97, A0A0E0DUN6, A0A0E0DXY0, A0A0E0E2S0, A0A0E0EC88, A0A0E0EE96, A0A0E0EHH4, A0A0E0EMX3, A0A0E0EN89, A0A0E0ETF1, A0A0E0EXQ5, A0A0E0F707, A0A0E0F8N9, A0A0E0F941, A0A0E0FCF3
Cytosolic large ribosomal subunit, and Ribosomal protein S9: A0A0E0BWL9, A0A0E0CAL9, A0A0E0CBK0, A0A0E0CE52, A0A0E0CGX7, A0A0E0CJA3, A0A0E0CT15, A0A0E0CV05, A0A0E0CYT0, A0A0E0D0B1, A0A0E0D0D2, A0A0E0D327, A0A0E0D3K2, A0A0E0DEB2, A0A0E0DQD5, A0A0E0DS19, A0A0E0DT97, A0A0E0DUN6, A0A0E0DXY0, A0A0E0E2S0, A0A0E0EHH4, A0A0E0EMX3, A0A0E0EN89, A0A0E0ETF1, A0A0E0EXQ5, A0A0E0F8N9, A0A0E0F941, A0A0E0FCF3
Cytosolic large ribosomal subunit, and Ribosomal protein S9: A0A0E0BWL9, A0A0E0CAL9, A0A0E0CBK0, A0A0E0CE52, A0A0E0CGX7, A0A0E0CJA3, A0A0E0CV05, A0A0E0CYT0, A0A0E0D0D2, A0A0E0DEB2, A0A0E0DQD5, A0A0E0DS19, A0A0E0DT97, A0A0E0DUN6, A0A0E0E2S0, A0A0E0EHH4, A0A0E0EMX3, A0A0E0EN89, A0A0E0ETF1, A0A0E0EXQ5, A0A0E0F8N9, A0A0E0F941, A0A0E0FCF3
Cytosolic large ribosomal subunit, and Ribosomal protein S9: A0A0E0BWL9, A0A0E0CAL9, A0A0E0CBK0, A0A0E0CE52, A0A0E0CV05, A0A0E0CYT0, A0A0E0D0D2, A0A0E0DEB2, A0A0E0DQD5, A0A0E0DS19, A0A0E0DT97, A0A0E0DUN6, A0A0E0EHH4, A0A0E0EMX3, A0A0E0EXQ5, A0A0E0F8N9, A0A0E0F941, A0A0E0FCF3
Mostly uncharacterized, incl. Ribosomal protein S9, and Ribosomal protein L29e: A0A0E0CBK0, A0A0E0CE52, A0A0E0CYT0, A0A0E0D0D2, A0A0E0DEB2, A0A0E0DQD5, A0A0E0DS19, A0A0E0DUN6, A0A0E0EMX3, A0A0E0EXQ5, A0A0E0F941, A0A0E0FCF3
Mixed, incl. Ribosomal protein L24e, and Ribosomal protein L3: A0A0E0BWL9, A0A0E0CAL9, A0A0E0CV05, A0A0E0DT97, A0A0E0EHH4, A0A0E0F8N9
Cytosolic small ribosomal subunit: A0A0E0C9L0, A0A0E0CIA9, A0A0E0CKM2, A0A0E0CSQ8, A0A0E0CVQ1, A0A0E0CWR8, A0A0E0CZ85, A0A0E0D850, A0A0E0D892, A0A0E0DA05, A0A0E0DI98, A0A0E0E993, A0A0E0EDE4, A0A0E0EED0, A0A0E0EP10, A0A0E0ESU3, A0A0E0F5Q9
Cytosolic small ribosomal subunit: A0A0E0C9L0, A0A0E0CIA9, A0A0E0CVQ1, A0A0E0CWR8, A0A0E0CZ85, A0A0E0D850, A0A0E0D892, A0A0E0DA05, A0A0E0E993, A0A0E0EED0, A0A0E0EP10, A0A0E0ESU3
Mixed, incl. Ribosomal protein S12e, and Ribosomal protein S28e: A0A0E0C9L0, A0A0E0CIA9, A0A0E0CVQ1, A0A0E0D850, A0A0E0D892, A0A0E0DA05, A0A0E0E993
